Coenzyme A biosynthesis in Pricia antarctica

Class: Cofactor biosynthesis. Proteins placed by automatic annotation (unreviewed entries).

Sub-pathway: CoA from (R)-pantothenate
Step 1 of 5: pantothenate kinase (EC 2.7.1.33). Genes: coaX (SAMN05421636_10193, A0A1G6VWA8)
  (R)-pantothenate + ATP = (R)-4'-phosphopantothenate + ADP + H(+) [RHEA:16373]
Step 3 of 5: phosphopantothenoylcysteine decarboxylase (EC 4.1.1.36); phosphopantothenate--cysteine ligase (CTP) (EC 6.3.2.5). Genes: coaBC (SAMN05421636_10495, A0A1G7BE89)
  N-[(R)-4-phosphopantothenoyl]-L-cysteine + H(+) = (R)-4'-phosphopantetheine + CO2 [RHEA:16793]
  (R)-4'-phosphopantothenate + L-cysteine + CTP = N-[(R)-4-phosphopantothenoyl]-L-cysteine + CMP + diphosphate + H(+) [RHEA:19397]
Step 4 of 5: pantetheine-phosphate adenylyltransferase (EC 2.7.7.3). Genes: coaD (SAMN05421636_108130, A0A1G7GGE8)
  (R)-4'-phosphopantetheine + ATP + H(+) = 3'-dephospho-CoA + diphosphate [RHEA:19801]
Step 5 of 5: dephospho-CoA kinase (EC 2.7.1.24). Genes: coaE (SAMN05421636_104101, A0A1G7BDQ2)
  3'-dephospho-CoA + ATP = ADP + CoA + H(+) [RHEA:18245]
